Organism: Pseudidiomarina sediminum. Proteins placed by automatic annotation (unreviewed entries).

Member: glycine hydroxymethyltransferase (EC 2.1.2.1). Genes: glyA (CWI80_02435, A0A432Z8T0)
  (6R)-5,10-methylene-5,6,7,8-tetrahydrofolate + glycine + H2O = (6S)-5,6,7,8-tetrahydrofolate + L-serine [RHEA:15481]
Member: methenyltetrahydrofolate cyclohydrolase (EC 3.5.4.9); methylenetetrahydrofolate dehydrogenase (NADP(+)) (EC 1.5.1.5). Genes: folD (CWI80_02960, A0A432Z8U5)
  (6R)-5,10-methenyltetrahydrofolate + H2O = (6R)-10-formyltetrahydrofolate + H(+) [RHEA:23700]
  (6R)-5,10-methylene-5,6,7,8-tetrahydrofolate + NADP(+) = (6R)-5,10-methenyltetrahydrofolate + NADPH [RHEA:22812]

Pathway: tetrahydrofolate interconversion (one-carbon metabolism) in Pseudidiomarina sediminum.
